Glycolysis/gluconeogenesis in Anaerostipes hadrus ERR1022326
Subsystem of AGORA2 Anaerostipes hadrus ERR1022326, a genome-scale metabolic model of Anaerostipes hadrus ERR1022326, version 2.01. It holds 31 reactions and 44 genes.

reaction | equation | compartment | EC | gene rule | PMID
6-phospho-beta-glucosidase | H2O + Salicin 6-phosphate -> 2-(Hydroxymethyl)phenol + D-Glucose 6-phosphate | cytosol | 3.2.1.86 | ERR1022326.contigs.RAST.CDS.2260 or ERR1022326.contigs.RAST.CDS.3228 | -
alpha-D-Glucose 6-phosphate ketol-isomerase | D-Glucose 6-phosphate <-> beta-D-glucose 6-phosphate | cytosol | 5.3.1.9 | ERR1022326.contigs.RAST.CDS.1862 | -
beta-D-Glucose 6-phosphate ketol-isomerase | beta-D-glucose 6-phosphate <-> D-Fructose 6-phosphate | cytosol | 5.3.1.9 | ERR1022326.contigs.RAST.CDS.1862 | -
Phosphofructokinase | ATP + D-Fructose 6-phosphate -> ADP + D-Fructose 1,6-bisphosphate + H+ | cytosol | 2.7.1.11 | ERR1022326.contigs.RAST.CDS.1868 or ERR1022326.contigs.RAST.CDS.323 | -
Fructose-Bisphosphate Aldolase | D-Fructose 1,6-bisphosphate <-> Dihydroxyacetone phosphate + Glyceraldehyde 3-phosphate | cytosol | 4.1.2.13 | ERR1022326.contigs.RAST.CDS.1758 or ERR1022326.contigs.RAST.CDS.3245 or ERR1022326.contigs.RAST.CDS.2866 or ERR1022326.contigs.RAST.CDS.326 or ERR1022326.contigs.RAST.CDS.508 or ERR1022326.contigs.RAST.CDS.1888 or ERR1022326.contigs.RAST.CDS.2237 or ERR1022326.contigs.RAST.CDS.2266 or ERR1022326.contigs.RAST.CDS.2265 | -
Triose-Phosphate Isomerase | Dihydroxyacetone phosphate <-> Glyceraldehyde 3-phosphate | cytosol | 5.3.1.1 | ERR1022326.contigs.RAST.CDS.607 | -
Glyceraldehyde-3-Phosphate Dehydrogenase | Glyceraldehyde 3-phosphate + NAD+ + phosphate <-> 3-Phospho-D-glyceroyl phosphate + H+ + NADH | cytosol | 1.2.1.12, 1.2.1.59 | ERR1022326.contigs.RAST.CDS.1285 or ERR1022326.contigs.RAST.CDS.605 | -
Acylphosphatase | 3-Phospho-D-glyceroyl phosphate + H2O -> 3-Phospho-D-glycerate + H+ + phosphate | cytosol | 3.6.1.7 | ERR1022326.contigs.RAST.CDS.1567 | -
Phosphoglycerate Kinase | 3-Phospho-D-glycerate + ATP <-> 3-Phospho-D-glyceroyl phosphate + ADP | cytosol | 2.7.2.3 | ERR1022326.contigs.RAST.CDS.606 | -
Phosphoglycerate Mutase | D-Glycerate 2-phosphate <-> 3-Phospho-D-glycerate | cytosol | 5.4.2.1, 5.4.2.11, 5.4.2.12 | ERR1022326.contigs.RAST.CDS.610 | -
Fructose-Bisphosphatase | D-Fructose 1,6-bisphosphate + H2O -> D-Fructose 6-phosphate + phosphate | cytosol | 3.1.3.11 | ERR1022326.contigs.RAST.CDS.189 | -
Glucose-6-Phosphate Isomerase | D-Glucose 6-phosphate <-> D-Fructose 6-phosphate | cytosol | 5.3.1.9 | ERR1022326.contigs.RAST.CDS.1862 | -
phosphoglucomutase | beta D-Glucose 1-phosphate <-> beta-D-glucose 6-phosphate | cytosol | 5.4.2.2 | ERR1022326.contigs.RAST.CDS.889 | -
Salicin 6 phosphate glucohydrolase | H2O + Salicin 6-phosphate -> 2-(Hydroxymethyl)phenol + beta-D-glucose 6-phosphate | cytosol | 3.2.1.86 | ERR1022326.contigs.RAST.CDS.3228 or ERR1022326.contigs.RAST.CDS.2260 | -
Arbutin 6-phosphate glucohydrolase | Arbutin 6-phosphate + H2O -> D-Glucose 6-phosphate + Hydroquinone | cytosol | 3.2.1.86 | ERR1022326.contigs.RAST.CDS.3228 or ERR1022326.contigs.RAST.CDS.2260 | -
Arbutin 6-phosphate glucohydrolase | Arbutin 6-phosphate + H2O -> beta-D-glucose 6-phosphate + Hydroquinone | cytosol | 3.2.1.86 | ERR1022326.contigs.RAST.CDS.2260 or ERR1022326.contigs.RAST.CDS.3228 | -
alcohol dehydrogenase (ethanol) | Ethanol + NAD+ <-> Acetaldehyde + H+ + NADH | cytosol | 1.1.1.1, 1.1.1.71 | ERR1022326.contigs.RAST.CDS.3244 or ERR1022326.contigs.RAST.CDS.2199 or ERR1022326.contigs.RAST.CDS.2865 | -
Aldehyde Dehydrogenase (Acetaldehyde, NAD) | Acetaldehyde + H2O + NAD+ -> Acetate + 2 H+ + NADH | cytosol | 1.2.1.3, 1.2.1.5 | ERR1022326.contigs.RAST.CDS.1165 | -
Acetyl Coenzyme A Synthetase | Acetate + ATP + CoA -> Acetyl-CoA + AMP + Diphosphate | cytosol | 6.2.1.1 | - | -
6-phospho-beta-glucosidase | 6-Phospho-beta-D-glucosyl-(1,4)-D-glucose + H2O -> D-Glucose 6-phosphate + D-glucose | cytosol | 3.2.1.86 | ERR1022326.contigs.RAST.CDS.2260 or ERR1022326.contigs.RAST.CDS.3228 | -
aldose 1-epimerase (glucose), reversible | beta D-glucose <-> D-glucose | cytosol | 5.1.3.3 | ERR1022326.contigs.RAST.CDS.2259 or ERR1022326.contigs.RAST.CDS.3194 or ERR1022326.contigs.RAST.CDS.3183 | -
Hexokinase (D-Glucose:ATP) | ATP + D-glucose -> ADP + D-Glucose 6-phosphate + H+ | cytosol | 2.7.1.1, 2.7.1.2 | ERR1022326.contigs.RAST.CDS.1856 or ERR1022326.contigs.RAST.CDS.1779 or ERR1022326.contigs.RAST.CDS.1795 or ERR1022326.contigs.RAST.CDS.2264 | -
Enolase | D-Glycerate 2-phosphate <-> H2O + Phosphoenolpyruvate | cytosol | 4.2.1.11 | ERR1022326.contigs.RAST.CDS.2059 or ERR1022326.contigs.RAST.CDS.624 | -
Pyruvate Kinase | ADP + H+ + Phosphoenolpyruvate -> ATP + Pyruvate | cytosol | 2.7.1.40 | ERR1022326.contigs.RAST.CDS.334 or ERR1022326.contigs.RAST.CDS.1557 | -
L-Lactate Dehydrogenase | L-lactate + NAD+ <-> H+ + NADH + Pyruvate | cytosol | 1.1.1.27 | ERR1022326.contigs.RAST.CDS.3218 or ERR1022326.contigs.RAST.CDS.2345 | -
Pyruvate,phosphate dikinase. | ATP + phosphate + Pyruvate -> AMP + H+ + Phosphoenolpyruvate + Diphosphate | cytosol | 2.7.9.1 | ERR1022326.contigs.RAST.CDS.3227 | -
fructose-1-phosphate kinase | ATP + D-Fructose 1-phosphate -> ADP + D-Fructose 1,6-bisphosphate + H+ | cytosol | 2.7.1.56 | unknown gene and (ERR1022326.contigs.RAST.CDS.1680 or ERR1022326.contigs.RAST.CDS.541) | -
glucose-1-phosphate adenylyltransferase | ATP + D-Glucose 1-phosphate + H+ -> ADP alpha-D-glucoside(2-) + Diphosphate | cytosol | 2.7.7.27 | ERR1022326.contigs.RAST.CDS.1584 and ERR1022326.contigs.RAST.CDS.1585 | -
ATPD-glucose 6-phosphotransferase | ATP + beta D-glucose -> ADP + beta-D-glucose 6-phosphate + H+ | cytosol | 2.7.1.1 | ERR1022326.contigs.RAST.CDS.1795 or ERR1022326.contigs.RAST.CDS.2264 or ERR1022326.contigs.RAST.CDS.1856 or ERR1022326.contigs.RAST.CDS.1779 | -
Phosphofructokinase | ATP + D-Tagatose 6-phosphate -> ADP + H+ + D-Tagatose 1,6-biphosphate | cytosol | 2.7.1.11 | (unknown gene and (ERR1022326.contigs.RAST.CDS.541 or ERR1022326.contigs.RAST.CDS.1680)) or (ERR1022326.contigs.RAST.CDS.1868 or ERR1022326.contigs.RAST.CDS.323) | -
D-Glyceraldehyde:NAD+ Oxidoreductase Ec:1.2.1.3 | D-Glyceraldehyde + H2O + NAD+ <-> D-glycerate + 2 H+ + NADH | cytosol | 1.2.1.3 | ERR1022326.contigs.RAST.CDS.1165 | -

Genes: ERR1022326.contigs.RAST.CDS.2260, ERR1022326.contigs.RAST.CDS.3228, ERR1022326.contigs.RAST.CDS.1567, ERR1022326.contigs.RAST.CDS.3244, ERR1022326.contigs.RAST.CDS.2199, ERR1022326.contigs.RAST.CDS.2865, ERR1022326.contigs.RAST.CDS.1165, ERR1022326.contigs.RAST.CDS.2059, ERR1022326.contigs.RAST.CDS.624, ERR1022326.contigs.RAST.CDS.1758, ERR1022326.contigs.RAST.CDS.3245, ERR1022326.contigs.RAST.CDS.2866, ERR1022326.contigs.RAST.CDS.326, ERR1022326.contigs.RAST.CDS.508, ERR1022326.contigs.RAST.CDS.1888, ERR1022326.contigs.RAST.CDS.2237, ERR1022326.contigs.RAST.CDS.2266, ERR1022326.contigs.RAST.CDS.2265, ERR1022326.contigs.RAST.CDS.189, ERR1022326.contigs.RAST.CDS.1680, ERR1022326.contigs.RAST.CDS.541, ERR1022326.contigs.RAST.CDS.1862, ERR1022326.contigs.RAST.CDS.2259, ERR1022326.contigs.RAST.CDS.3194, ERR1022326.contigs.RAST.CDS.3183, ERR1022326.contigs.RAST.CDS.1285, ERR1022326.contigs.RAST.CDS.605, ERR1022326.contigs.RAST.CDS.1584, ERR1022326.contigs.RAST.CDS.1585, ERR1022326.contigs.RAST.CDS.1856, ERR1022326.contigs.RAST.CDS.1779, ERR1022326.contigs.RAST.CDS.1795, ERR1022326.contigs.RAST.CDS.2264, ERR1022326.contigs.RAST.CDS.3218, ERR1022326.contigs.RAST.CDS.2345, ERR1022326.contigs.RAST.CDS.1868, ERR1022326.contigs.RAST.CDS.323, ERR1022326.contigs.RAST.CDS.606, ERR1022326.contigs.RAST.CDS.610, ERR1022326.contigs.RAST.CDS.889, ERR1022326.contigs.RAST.CDS.3227, ERR1022326.contigs.RAST.CDS.334, ERR1022326.contigs.RAST.CDS.1557, ERR1022326.contigs.RAST.CDS.607